# Protein biosynthesis > cytosolic ribosome > small subunit (SSU) > SSU processome > Imp3 assembly factor

Organism: Galdieria sulphuraria
Source: MapMan bin assignment (Mercator4 X4, Ensembl Plants 39)

Genes assigned to this bin (1):
- Gasu_45130 (RNA-binding protein)

Identifier: 17.1.2.2.2
Parent bin: Protein biosynthesis > cytosolic ribosome > small subunit (SSU) > SSU processome
